Organism: Salvator merianae. Proteins placed by automatic annotation (unreviewed entries).

Sub-pathway: L-asparagine from L-aspartate (L-Gln route)
Step 1 of 1: asparagine synthase (glutamine-hydrolyzing) (EC 6.3.5.4). Genes: ENSSMRG00000008534.1 (A0A8D0BTA1)
  L-aspartate + L-glutamine + ATP + H2O = L-asparagine + L-glutamate + AMP + diphosphate + H(+) [RHEA:12228]

Pathway: L-asparagine biosynthesis (amino-acid biosynthesis) in Salvator merianae.
